L-arginine degradation via ADI pathway in Mycolicibacterium holsaticum

Class: Amino-acid degradation. Proteins placed by automatic annotation (unreviewed entries).

Sub-pathway: carbamoyl phosphate from L-arginine
Step 1 of 2: arginine deiminase (EC 3.5.3.6). Genes: arcA (BHQ17_12300, A0A1E3RV00)
  L-arginine + H2O = L-citrulline + NH4(+) [RHEA:19597]
